Organism: Zhengella mangrovi. Proteins placed by automatic annotation (unreviewed entries).

Member: phosphogluconate dehydratase (EC 4.2.1.12). Genes: edd (CSC94_15230, A0A2G1QM32)
  6-phospho-D-gluconate = 2-dehydro-3-deoxy-6-phospho-D-gluconate + H2O [RHEA:17277]

Pathway: Entner-Doudoroff pathway (carbohydrate metabolism) in Zhengella mangrovi.
